UMP biosynthesis via salvage pathway in Nonomuraea polychroma

Class: Pyrimidine metabolism. Proteins placed by automatic annotation (unreviewed entries).

Sub-pathway: UMP from uracil
Step 1 of 1: uracil phosphoribosyltransferase (EC 2.4.2.9). Genes: upp (EDD27_8788, A0A438MJ55)
  UMP + diphosphate = 5-phospho-alpha-D-ribose 1-diphosphate + uracil [RHEA:13017]
